MapMan bin: Photosynthesis > photophosphorylation > photosystem I > PS-I complex > component PsaC
Species: Manihot esculenta
Database: MapMan bin assignment (MapMan store resource 540)
Identifier: 1.1.4.2.3
Parent bin: Photosynthesis > photophosphorylation > photosystem I > PS-I complex

Genes assigned to this bin (1):
- psaC (photosystem I subunit VII)
